Regulon: LOC105038821 targets
Species: Elaeis guineensis
Database: PlantRegMap
Product: myb-related protein 315-like
Method: promoter scan with the factor's binding motif, no further support

Genes with the motif in their promoter (565):
LOC105031981, LOC105032044, LOC105032108, LOC105032197, LOC105032227, LOC105032306, LOC105032319, LOC105032330, LOC105032365, LOC105032456, LOC105032466, LOC105032473, LOC105032563, LOC105032567, LOC105032683, LOC105032705, LOC105032715, LOC105032751, LOC105032819, LOC105032844, LOC105032889, LOC105032914, LOC105032963, LOC105032973, LOC105033000,
LOC105033006, LOC105033021, LOC105033061, LOC105033090, LOC105033120, LOC105033187, LOC105033188, LOC105033241, LOC105033251, LOC105033256, LOC105033321, LOC105033378, LOC105033402, LOC105033488, LOC105033493, LOC105033666, LOC105033766, LOC105033767, LOC105034041, LOC105034116, LOC105034122, LOC105034244, LOC105034255, LOC105034409, LOC105034419,
LOC105034443, LOC105034469, LOC105034488, LOC105034558, LOC105034572, LOC105034619, LOC105034707, LOC105034807, LOC105034809, LOC105034817, LOC105034830, LOC105034863, LOC105034899, LOC105034903, LOC105034904, LOC105034922, LOC105035081, LOC105035105, LOC105035109, LOC105035230, LOC105035232, LOC105035236, LOC105035299, LOC105035317, LOC105035362,
LOC105035389, LOC105035408, LOC105035414, LOC105035433, LOC105035448, LOC105035511, LOC105035565, LOC105035570, LOC105035641, LOC105035687, LOC105035739, LOC105035778, LOC105035781, LOC105035789, LOC105035805, LOC105035819, LOC105035934, LOC105035977, LOC105035984, LOC105036005, LOC105036055, LOC105036059, LOC105036060, LOC105036085, LOC105036123,
LOC105036133, LOC105036159, LOC105036197, LOC105036198, LOC105036212, LOC105036272, LOC105036279, LOC105036407, LOC105036416, LOC105036565, LOC105036606, LOC105036645, LOC105036701, LOC105036745, LOC105036887, LOC105036921, LOC105037133, LOC105037182, LOC105037297, LOC105037454, LOC105037635, LOC105037703, LOC105037798, LOC105037843, LOC105038024,
LOC105038134, LOC105038154, LOC105038226, LOC105038286, LOC105038343, LOC105038346, LOC105038414, LOC105038485, LOC105038503, LOC105038561, LOC105038672, LOC105038737, LOC105038824, LOC105038838, LOC105038908, LOC105039012, LOC105039040, LOC105039059, LOC105039089, LOC105039090, LOC105039166, LOC105039259, LOC105039347, LOC105039354, LOC105039384,
LOC105039392, LOC105039452, LOC105039457, LOC105039481, LOC105039487, LOC105039523, LOC105039543, LOC105039551, LOC105039610, LOC105039685, LOC105039695, LOC105039727, LOC105039859, LOC105039867, LOC105039872, LOC105039908, LOC105039924, LOC105039943, LOC105039953, LOC105039974, LOC105040012, LOC105040023, LOC105040035, LOC105040044, LOC105040049,
LOC105040069, LOC105040082, LOC105040155, LOC105040168, LOC105040292, LOC105040367, LOC105040439, LOC105040489, LOC105040497, LOC105040536, LOC105040563, LOC105040592, LOC105040632, LOC105040695, LOC105040774, LOC105040862, LOC105040927, LOC105040954, LOC105040980, LOC105041004, LOC105041006, LOC105041143, LOC105041154, LOC105041206, LOC105041249,
LOC105041262, LOC105041433, LOC105041458, LOC105041534, LOC105041537, LOC105041539, LOC105041670, LOC105041706, LOC105041740, LOC105041743, LOC105041875, LOC105041941, LOC105041982, LOC105041998, LOC105042027, LOC105042044, LOC105042058, LOC105042066, LOC105042160, LOC105042290, LOC105042467, LOC105042489, LOC105042571, LOC105042676, LOC105042702,
LOC105042869, LOC105042879, LOC105042923, LOC105043040, LOC105043088, LOC105043091, LOC105043220, LOC105043229, LOC105043235, LOC105043287, LOC105043333, LOC105043373, LOC105043387, LOC105043407, LOC105043462, LOC105043509, LOC105043511, LOC105043515, LOC105043556, LOC105043587, LOC105043597, LOC105043634, LOC105043838, LOC105043877, LOC105043893,
LOC105043991, LOC105044139, LOC105044161, LOC105044198, LOC105044215, LOC105044262, LOC105044315, LOC105044568, LOC105044635, LOC105044719, LOC105044793, LOC105044925, LOC105044935, LOC105045063, LOC105045083, LOC105045185, LOC105045285, LOC105045374, LOC105045376, LOC105045414, LOC105045465, LOC105045582, LOC105045587, LOC105045626, LOC105045657,
LOC105045799, LOC105045824, LOC105046118, LOC105046281, LOC105046300, LOC105046322, LOC105046334, LOC105046357, LOC105046364, LOC105046463, LOC105046499, LOC105046539, LOC105046653, LOC105046715, LOC105046804, LOC105046816, LOC105046846, LOC105046955, LOC105047101, LOC105047189, LOC105047194, LOC105047247, LOC105047273, LOC105047276, LOC105047456,
LOC105047466, LOC105047475, LOC105047511, LOC105047519, LOC105047663, LOC105047685, LOC105047718, LOC105047723, LOC105047725, LOC105047838, LOC105047856, LOC105047898, LOC105047926, LOC105048075, LOC105048119, LOC105048202, LOC105048270, LOC105048283, LOC105048293, LOC105048329, LOC105048338, LOC105048387, LOC105048420, LOC105048464, LOC105048503,
LOC105048517, LOC105048565, LOC105048585, LOC105048622, LOC105048625, LOC105048647, LOC105048712, LOC105048825, LOC105048911, LOC105049058, LOC105049078, LOC105049183, LOC105049221, LOC105049241, LOC105049321, LOC105049349, LOC105049421, LOC105049438, LOC105049468, LOC105049522, LOC105049566, LOC105049598, LOC105049722, LOC105049783, LOC105049838,
LOC105049870, LOC105049879, LOC105049925, LOC105049988, LOC105050007, LOC105050087, LOC105050136, LOC105050290, LOC105050336, LOC105050377, LOC105050393, LOC105050479, LOC105050492, LOC105050514, LOC105050581, LOC105050591, LOC105050608, LOC105050735, LOC105050926, LOC105050945, LOC105050972, LOC105050980, LOC105050991, LOC105051004, LOC105051008,
LOC105051054, LOC105051144, LOC105051169, LOC105051256, LOC105051319, LOC105051393, LOC105051448, LOC105051501, LOC105051522, LOC105051561, LOC105051601, LOC105051745, LOC105051762, LOC105051829, LOC105052007, LOC105052016, LOC105052024, LOC105052108, LOC105052110, LOC105052177, LOC105052244, LOC105052267, LOC105052316, LOC105052437, LOC105052441,
LOC105052472, LOC105052473, LOC105052547, LOC105052648, LOC105052678, LOC105052987, LOC105052996, LOC105053218, LOC105053309, LOC105053345, LOC105053443, LOC105053488, LOC105053650, LOC105053676, LOC105053678, LOC105053694, LOC105053851, LOC105053879, LOC105053890, LOC105054015, LOC105054060, LOC105054069, LOC105054083, LOC105054106, LOC105054153,
LOC105054170, LOC105054201, LOC105054279, LOC105054287, LOC105054303, LOC105054338, LOC105054353, LOC105054432, LOC105054544, LOC105054592, LOC105054606, LOC105054622, LOC105054642, LOC105054652, LOC105054673, LOC105054704, LOC105054764, LOC105054780, LOC105054783, LOC105055124, LOC105055225, LOC105055226, LOC105055315, LOC105055342, LOC105055343,
LOC105055373, LOC105055417, LOC105055606, LOC105055614, LOC105055630, LOC105055636, LOC105055716, LOC105055788, LOC105055890, LOC105055910, LOC105055919, LOC105055943, LOC105055945, LOC105055980, LOC105056119, LOC105056163, LOC105056176, LOC105056178, LOC105056321, LOC105056325, LOC105056411, LOC105056564, LOC105056647, LOC105056678, LOC105056691,
LOC105056724, LOC105056770, LOC105056798, LOC105057073, LOC105057201, LOC105057265, LOC105057284, LOC105057378, LOC105057431, LOC105057436, LOC105057462, LOC105057466, LOC105057495, LOC105057508, LOC105057517, LOC105057525, LOC105057538, LOC105057706, LOC105057734, LOC105057747, LOC105057810, LOC105057876, LOC105057974, LOC105058268, LOC105058274,
LOC105058370, LOC105058383, LOC105058450, LOC105058497, LOC105058539, LOC105058584, LOC105058643, LOC105058717, LOC105058891, LOC105059026, LOC105059062, LOC105059161, LOC105059227, LOC105059258, LOC105059288, LOC105059318, LOC105059329, LOC105059345, LOC105059384, LOC105059449, LOC105059460, LOC105059484, LOC105059505, LOC105059577, LOC105059657,
LOC105059707, LOC105059710, LOC105059754, LOC105059758, LOC105059785, LOC105060044, LOC105060083, LOC105060117, LOC105060132, LOC105060154, LOC105060184, LOC105060196, LOC105060445, LOC105060458, LOC105060516, LOC105060518, LOC105060657, LOC105060723, LOC105060746, LOC105060826, LOC105060896, LOC105060914, LOC105060915, LOC105060955, LOC105061172,
LOC105061208, LOC105061272, LOC105061385, LOC105061454, LOC105061542, LOC105061550, LOC105061555, TRNAA-UGC, TRNAE-UUC, TRNAI-UAU, TRNAM-CAU, TRNAS-UGA, TRNAY-GUA, trnM-CAU, trnV-UAC
